Carbohydrate metabolism > oxidative pentose phosphate pathway > oxidative phase
Helianthus annuus, MapMan bin assignment (PLAZA 5.0)

Identifier: 3.9.1
Parent bin: Carbohydrate metabolism > oxidative pentose phosphate pathway
Child terms with annotated genes: Carbohydrate metabolism > oxidative pentose phosphate pathway > oxidative phase > glucose-6-phosphate dehydrogenase (7); Carbohydrate metabolism > oxidative pentose phosphate pathway > oxidative phase > 6-phosphogluconolactonase (8); Carbohydrate metabolism > oxidative pentose phosphate pathway > oxidative phase > 6-phosphogluconate dehydrogenase (3)

Carbohydrate metabolism > oxidative pentose phosphate pathway > oxidative phase > glucose-6-phosphate dehydrogenase (7):
- HanXRQChr02g0052871
- HanXRQChr04g0126561
- HanXRQChr11g0328021
- HanXRQChr15g0475151
- HanXRQChr15g0487071
- HanXRQChr17g0549541
- HanXRQChr17g0568901

Carbohydrate metabolism > oxidative pentose phosphate pathway > oxidative phase > 6-phosphogluconolactonase (8):
- HanXRQChr08g0225691
- HanXRQChr03g0062851
- HanXRQChr03g0062861
- HanXRQChr12g0363171
- HanXRQChr03g0063051
- HanXRQChr03g0063041
- HanXRQChr08g0212031
- HanXRQChr17g0568401

Carbohydrate metabolism > oxidative pentose phosphate pathway > oxidative phase > 6-phosphogluconate dehydrogenase (3):
- HanXRQChr02g0046381
- HanXRQChr07g0200101
- HanXRQChr14g0447981
